O-Antigen nucleotide sugar biosynthesis - Rhizobium rhizogenes K84
KEGG pathway ara00541
Organism: Rhizobium rhizogenes K84 (Prokaryotes > Bacteria > Alphaproteobacteria > Rhizobium)
The steps and any description are KEGG's general ones. This genome's genes are matched to them by orthology.
Class: Metabolism > Glycan biosynthesis and metabolism

## dTDP-L-Rha biosynthesis, Glc-1P => dTDP-L-Rha (module M00793, complete in this genome)
(1) D-Glucose 1-phosphate => dTDP-glucose. dTTP + D-Glucose 1-phosphate <=> Diphosphate + dTDP-glucose (R02328, EC 2.7.7.24). Catalysed by glucose-1-phosphate thymidylyltransferase: rfbA (Arad_4835).
(2) dTDP-glucose => dTDP-4-oxo-6-deoxy-D-glucose. dTDP-glucose <=> dTDP-4-oxo-6-deoxy-D-glucose + H2O (R06513, EC 4.2.1.46). Catalysed by dTDP-glucose 4,6-dehydratase: rfbB (Arad_4837).
(3) dTDP-4-oxo-6-deoxy-D-glucose <=> dTDP-4-dehydro-beta-L-rhamnose (R06514, EC 5.1.3.13). Catalysed by dTDP-4-dehydrorhamnose 3,5-epimerase: rfbC (Arad_4836).
(4) dTDP-4-dehydro-beta-L-rhamnose => dTDP-L-rhamnose. dTDP-L-rhamnose + NADP+ <=> dTDP-4-dehydro-beta-L-rhamnose + NADPH + H+ (R02777, EC 1.1.1.133). Catalysed by dTDP-4-dehydrorhamnose reductase: rfbD (Arad_4838).

## UDP-QuiNAc biosynthesis, UDP-GlcNAc => UDP-QuiNAc (module M01009, complete in this genome)
(1) UDP-N-acetyl-alpha-D-glucosamine => UDP-2-acetamido-4-dehydro-2,6-dideoxyglucose. UDP-N-acetyl-alpha-D-glucosamine <=> UDP-2-acetamido-4-dehydro-2,6-dideoxyglucose + H2O (R10266, EC 4.2.1.135). Catalysed by UDP-N-acetylglucosamine 4,6-dehydratase: lpsB2 (Arad_0395).
(2) UDP-2-acetamido-4-dehydro-2,6-dideoxyglucose => UDP-2-acetamido-2,6-dideoxy-alpha-D-glucose. UDP-2-acetamido-4-dehydro-2,6-dideoxyglucose + NADPH + H+ <=> UDP-2-acetamido-2,6-dideoxy-alpha-D-glucose + NADP+ (R12556, EC 1.1.1.426). Catalysed by UDP-N-acetyl-alpha-D-quinovosamine dehydrogenase: Arad_4777. Alternatively: UDP-2-acetamido-4-dehydro-2,6-dideoxyglucose + NADH + H+ <=> UDP-2-acetamido-2,6-dideoxy-alpha-D-glucose + NAD+ (R12760, EC 1.1.1.426). Catalysed by UDP-N-acetyl-alpha-D-quinovosamine dehydrogenase: Arad_4777.

## CMP-KDO biosynthesis, ribulose-5P => CMP-KDO (module M00063, partly present)
(1) D-Ribulose 5-phosphate <=> D-Arabinose 5-phosphate. D-Arabinose 5-phosphate <=> D-Ribulose 5-phosphate (R01530, EC 5.3.1.13). Catalysed by arabinose-5-phosphate isomerase: kpsF (Arad_3827).
(2) D-Arabinose 5-phosphate => 3-Deoxy-D-manno-octulosonate 8-phosphate. 3-Deoxy-D-manno-octulosonate 8-phosphate + Orthophosphate <=> Phosphoenolpyruvate + D-Arabinose 5-phosphate + H2O (R03254, EC 2.5.1.55). Catalysed by 2-dehydro-3-deoxyphosphooctonate aldolase (KDO 8-P synthase): kdsA (Arad_2242).
(3) 3-Deoxy-D-manno-octulosonate 8-phosphate => 3-Deoxy-D-manno-octulosonate. Reaction R03350. No gene is listed for this step.
(4) 3-Deoxy-D-manno-octulosonate => CMP-3-deoxy-D-manno-octulosonate. CTP + 3-Deoxy-D-manno-octulosonate <=> Diphosphate + CMP-3-deoxy-D-manno-octulosonate (R03351, EC 2.7.7.38). Catalysed by 3-deoxy-manno-octulosonate cytidylyltransferase (CMP-KDO synthetase): kdsB1 (Arad_0195).

## UDP-GalNAcA biosynthesis, UDP-GlcNAc => UDP-GalNAcA (module M01036, partly present)
(1) UDP-N-acetyl-alpha-D-glucosamine => UDP-N-acetyl-2-amino-2-deoxy-D-glucuronate. UDP-N-acetyl-alpha-D-glucosamine + 2 NAD+ + H2O <=> UDP-N-acetyl-2-amino-2-deoxy-D-glucuronate + 2 NADH + 2 H+ (R00421, EC 1.1.1.136). Catalysed by UDP-N-acetyl-D-glucosamine/UDP-N-acetyl-D-galactosamine dehydrogenase: Arad_4776.
(2) UDP-N-acetyl-2-amino-2-deoxy-D-glucuronate <=> UDP-N-acetyl-D-galactosaminuronic acid. Reaction R08706. No gene is listed for this step.
(3) From the substrate of step 1: UDP-N-acetyl-alpha-D-glucosamine => UDP-N-acetyl-D-galactosamine. Reaction R00418. No gene is listed for this step.
(4) UDP-N-acetyl-D-galactosamine => UDP-N-acetyl-D-galactosaminuronic acid. UDP-N-acetyl-D-galactosamine + 2 NAD+ + H2O <=> UDP-N-acetyl-D-galactosaminuronic acid + 2 NADH + 2 H+ (R06894, EC 1.1.1.-). Catalysed by UDP-N-acetyl-D-glucosamine/UDP-N-acetyl-D-galactosamine dehydrogenase: Arad_4776.

## Further reactions
  UDP-glucose => UDP-glucuronate. UDP-glucose + H2O + 2 NAD+ <=> UDP-glucuronate + 2 NADH + 2 H+ (R00286, EC 1.1.1.22). Catalysed by UDPglucose 6-dehydrogenase: rkpK (Arad_3519), rkpK (Arad_7616).
  UDP-N-acetyl-alpha-D-glucosamine <=> UDP-N-acetyl-D-mannosamine (R00420, EC 5.1.3.14). Catalysed by UDP-N-acetylglucosamine 2-epimerase (non-hydrolysing): Arad_4847.
  D-Mannose 1-phosphate <=> GDP-mannose. GTP + D-Mannose 1-phosphate <=> Diphosphate + GDP-mannose (R00885, EC 2.7.7.13). Catalysed by mannose-1-phosphate guanylyltransferase: Arad_3863.
  D-Glucose 1-phosphate <=> UDP-glucose. UTP + D-Glucose 1-phosphate <=> Diphosphate + UDP-glucose (R00289, EC 2.7.7.9). Catalysed by UTP--glucose-1-phosphate uridylyltransferase: exoN (Arad_3829), exoN (Arad_9577).
  N-Acetyl-alpha-D-glucosamine 1-phosphate => UDP-N-acetyl-alpha-D-glucosamine. UTP + N-Acetyl-alpha-D-glucosamine 1-phosphate <=> Diphosphate + UDP-N-acetyl-alpha-D-glucosamine (R00416, EC 2.7.7.23). Catalysed by bifunctional UDP-N-acetylglucosamine pyrophosphorylase / glucosamine-1-phosphate N-acetyltransferase: glmU (Arad_2356).

## Modules complete in this genome
  dTDP-L-Rha biosynthesis, Glc-1P => dTDP-L-Rha (M00793)
  UDP-QuiNAc biosynthesis, UDP-GlcNAc => UDP-QuiNAc (M01009)
